Organism: Citrus clementina
Source: MapMan bin assignment (PLAZA 5.0)

Genes assigned to this bin (4):
LOC18035405, LOC18038116, LOC18036890, LOC18037825

MapMan bin: Coenzyme metabolism > pyridoxalphosphate biosynthesis > pyridoxal 5'-phosphate synthase complex > synthase component
Identifier: 7.7.1.1
Parent bin: Coenzyme metabolism > pyridoxalphosphate biosynthesis > pyridoxal 5'-phosphate synthase complex
